Solute transport > carrier-mediated transport > DMT superfamily > NST-TPT group
Arabidopsis thaliana, MapMan bin assignment (PLAZA 5.0)

Identifier: 24.2.1.1
Parent bin: Solute transport > carrier-mediated transport > DMT superfamily
Child terms with annotated genes: Solute transport > carrier-mediated transport > DMT superfamily > NST-TPT group > phosphometabolite transporter (TPT/PPT/GPT/XPT) (7); Solute transport > carrier-mediated transport > DMT superfamily > NST-TPT group > nucleotide sugar transporter (UAfT) (8); Solute transport > carrier-mediated transport > DMT superfamily > NST-TPT group > nucleotide sugar transporter (UUAT) (5); Solute transport > carrier-mediated transport > DMT superfamily > NST-TPT group > phosphometabolite transporter (KVAG) (2); Solute transport > carrier-mediated transport > DMT superfamily > NST-TPT group > nucleotide sugar transporter (URGT/UXT) (9); Solute transport > carrier-mediated transport > DMT superfamily > NST-TPT group > nucleotide sugar transporter (GONST1/2/3/4) (4); Solute transport > carrier-mediated transport > DMT superfamily > NST-TPT group > nucleotide sugar transporter (UTR1/5) (6); Solute transport > carrier-mediated transport > DMT superfamily > NST-TPT group > nucleotide sugar transporter (UTR6) (2); Solute transport > carrier-mediated transport > DMT superfamily > NST-TPT group > nucleotide sugar transporter (CSTLP) (1); Solute transport > carrier-mediated transport > DMT superfamily > NST-TPT group > nucleotide sugar transporter (UTR7) (3); Solute transport > carrier-mediated transport > DMT superfamily > NST-TPT group > nucleotide sugar transporter (ROCK) (1)

Solute transport > carrier-mediated transport > DMT superfamily > NST-TPT group > phosphometabolite transporter (TPT/PPT/GPT/XPT) (7):
APE2 AT4G03950 AT5G17630 CUE1 GPT1 GPT2 PPT2

Solute transport > carrier-mediated transport > DMT superfamily > NST-TPT group > nucleotide sugar transporter (UAfT) (8):
AT3G14410, AT1G48230, AT1G53660, AT5G11230, AT3G17430, AT5G25400, AT4G32390, AT2G25520

Solute transport > carrier-mediated transport > DMT superfamily > NST-TPT group > nucleotide sugar transporter (UUAT) (5):
- AT3G11320 (Nucleotide-sugar transporter family protein)
- AT3G10290 (Nucleotide-sugar transporter family protein)
- AT1G12500 (Nucleotide-sugar transporter family protein)
- AT5G05820 (Nucleotide-sugar transporter family protein)
- AT5G04160 (Nucleotide-sugar transporter family protein)

Solute transport > carrier-mediated transport > DMT superfamily > NST-TPT group > phosphometabolite transporter (KVAG) (2):
AT1G77610, GONST5

Solute transport > carrier-mediated transport > DMT superfamily > NST-TPT group > nucleotide sugar transporter (URGT/UXT) (9):
- AT4G09810 (Nucleotide-sugar transporter family protein)
- AT1G34020 (Nucleotide-sugar transporter family protein)
- NST-K1 (nucleotide sugar transporter-KT 1)
- AT5G42420 (Nucleotide-sugar transporter family protein)
- AT1G76670 (Nucleotide-sugar transporter family protein)
- AT2G28315 (Nucleotide/sugar transporter family protein)
- AT1G21070 (Nucleotide-sugar transporter family protein)
- AT1G06890 (nodulin MtN21 /EamA-like transporter family protein)
- AT2G30460 (Nucleotide/sugar transporter family protein)

Solute transport > carrier-mediated transport > DMT superfamily > NST-TPT group > nucleotide sugar transporter (GONST1/2/3/4) (4):
- GONST4 (golgi nucleotide sugar transporter 4)
- GONST1 (golgi nucleotide sugar transporter 1)
- GONST3 (golgi nucleotide sugar transporter 3)
- GONST2 (golgi nucleotide sugar transporter 2)

Solute transport > carrier-mediated transport > DMT superfamily > NST-TPT group > nucleotide sugar transporter (UTR1/5) (6):
AT1G12600, AT5G59740, UTR1, UTR2, UTR3, UTR5

Solute transport > carrier-mediated transport > DMT superfamily > NST-TPT group > nucleotide sugar transporter (UTR6) (2):
- AT2G43240 (Nucleotide-sugar transporter family protein)
- UTR6 (UDP-galactose transporter 6)

Solute transport > carrier-mediated transport > DMT superfamily > NST-TPT group > nucleotide sugar transporter (CSTLP) (1):
AT5G41760

Solute transport > carrier-mediated transport > DMT superfamily > NST-TPT group > nucleotide sugar transporter (UTR7) (3):
- AT2G14695 (UDP-N-acetylglucosamine/UDP-glucose/GDP-mannose transporter)
- UTr7 (UDP-N-acetylglucosamine (UAA) transporter family)
- AT4G32272 (Nucleotide/sugar transporter family protein)

Solute transport > carrier-mediated transport > DMT superfamily > NST-TPT group > nucleotide sugar transporter (ROCK) (1):
AT5G65000
